L-valine biosynthesis in Paenibacillus xylanilyticus

Class: Amino-acid biosynthesis. Proteins placed by automatic annotation (unreviewed entries).

Sub-pathway: L-valine from pyruvate
Step 1 of 4: acetolactate synthase (EC 2.2.1.6). Genes: ilvB (HP552_32715, A0A7Y6C4M8), ilvN (HP552_32720, A0A7Y6C5M1)
  2 pyruvate + H(+) = (2S)-2-acetolactate + CO2 [RHEA:25249]
Step 2 of 4: ketol-acid reductoisomerase (NADP(+)) (EC 1.1.1.86); ketol-acid reductoisomerase [NAD(P)(+)] (EC 1.1.1.383). Genes: ilvC (HP552_32725, A0A7Y6C518)
  (2R)-2,3-dihydroxy-3-methylbutanoate + NADP(+) = (2S)-2-acetolactate + NADPH + H(+) [RHEA:22068]
  (2R,3R)-2,3-dihydroxy-3-methylpentanoate + NADP(+) = (S)-2-ethyl-2-hydroxy-3-oxobutanoate + NADPH + H(+) [RHEA:13493]
Step 3 of 4: dihydroxy-acid dehydratase (EC 4.2.1.9). Genes: ilvD (HP552_20195, A0A7Y6BZT3)
  (2R)-2,3-dihydroxy-3-methylbutanoate = 3-methyl-2-oxobutanoate + H2O [RHEA:24809]
  (2R,3R)-2,3-dihydroxy-3-methylpentanoate = (S)-3-methyl-2-oxopentanoate + H2O [RHEA:27694]
Step 4 of 4: branched-chain-amino-acid transaminase (EC 2.6.1.42). Genes: ilvE (HP552_04215, A0A7Y6BT01)
  L-leucine + 2-oxoglutarate = 4-methyl-2-oxopentanoate + L-glutamate [RHEA:18321]
  L-valine + 2-oxoglutarate = 3-methyl-2-oxobutanoate + L-glutamate [RHEA:24813]
  L-isoleucine + 2-oxoglutarate = (S)-3-methyl-2-oxopentanoate + L-glutamate [RHEA:24801]
